# Valine, leucine and isoleucine degradation - Halobacterium noricense
KEGG pathway hno00280
Organism: Halobacterium noricense (Prokaryotes > Archaea > Methanobacteriota > Halobacterium)
Genes are placed on KEGG's reference pathway by orthology. The organism may not use every step.
Class: Metabolism > Amino acid metabolism

Propanoyl-CoA metabolism, propanoyl-CoA => succinyl-CoA (module M00741, complete in this genome)
(1) Propanoyl-CoA => (S)-Methylmalonyl-CoA. ATP + Propanoyl-CoA + HCO3- <=> ADP + Orthophosphate + (S)-Methylmalonyl-CoA (R01859, EC 6.4.1.3). Catalysed by acetyl-CoA/propionyl-CoA/long-chain acyl-CoA carboxylase, biotin carboxylase, biotin carboxyl carrier protein: LT974_11155; acetyl-CoA/propionyl-CoA carboxylase carboxyl transferase subunit: LT974_11165; acetyl-CoA/propionyl-CoA carboxylase, PccX subunit: LT974_11160.
(2) (S)-Methylmalonyl-CoA <=> (R)-Methylmalonyl-CoA. (R)-Methylmalonyl-CoA <=> (S)-Methylmalonyl-CoA (R02765, EC 5.1.99.1). Catalysed by methylmalonyl-CoA/ethylmalonyl-CoA epimerase: mce (LT974_03055).
(3) (R)-Methylmalonyl-CoA <=> Succinyl-CoA (R00833, EC 5.4.99.2). Catalysed by methylmalonyl-CoA mutase, N-terminal domain: LT974_03065, LT974_03245; methylmalonyl-CoA mutase, C-terminal domain: LT974_03160.

Further reactions
* L-Leucine <=> 4-Methyl-2-oxopentanoate. L-Leucine + 2-Oxoglutarate <=> 4-Methyl-2-oxopentanoate + L-Glutamate (R01090, EC 2.6.1.42). Catalysed by branched-chain amino acid aminotransferase: LT974_02650, LT974_13865.
* Enzyme N6-(dihydrolipoyl)lysine => Enzyme N6-(lipoyl)lysine. Enzyme N6-(dihydrolipoyl)lysine + NAD+ <=> Enzyme N6-(lipoyl)lysine + NADH + H+ (R07618, EC 1.8.1.4). Catalysed by dihydrolipoyl dehydrogenase: lpdA (LT974_08585), lpdA (LT974_15265).
* 2-Methylacetoacetyl-CoA => Propanoyl-CoA + Acetyl-CoA. Propanoyl-CoA + Acetyl-CoA <=> CoA + 2-Methylacetoacetyl-CoA (R00927, EC 2.3.1.16). Catalysed by acetyl-CoA acyltransferase: LT974_13590.
* Acetyl-CoA <=> Acetoacetyl-CoA. 2 Acetyl-CoA <=> CoA + Acetoacetyl-CoA (R00238, EC 2.3.1.16, 2.3.1.9). Catalysed by acetyl-CoA C-acetyltransferase: LT974_05405, LT974_08780, LT974_03140; acetyl-CoA acyltransferase: LT974_13590.
* Acetyl-CoA + Acetoacetyl-CoA => (S)-3-Hydroxy-3-methylglutaryl-CoA. (S)-3-Hydroxy-3-methylglutaryl-CoA + CoA <=> Acetyl-CoA + H2O + Acetoacetyl-CoA (R01978, EC 2.3.3.10). Catalysed by hydroxymethylglutaryl-CoA synthase: LT974_11455.
* (S)-Methylmalonate semialdehyde => Methylmalonate. (S)-Methylmalonate semialdehyde + NAD+ + H2O <=> Methylmalonate + NADH + H+ (R03869, EC 1.2.1.3). Catalysed by aldehyde dehydrogenase (NAD+): LT974_04235, LT974_08660, LT974_08835.
* L-Valine <=> 3-Methyl-2-oxobutanoic acid. L-Valine + 2-Oxoglutarate <=> 3-Methyl-2-oxobutanoic acid + L-Glutamate (R01214, EC 2.6.1.42). Catalysed by branched-chain amino acid aminotransferase: LT974_02650, LT974_13865.
* L-Isoleucine <=> (S)-3-Methyl-2-oxopentanoic acid. L-Isoleucine + 2-Oxoglutarate <=> (S)-3-Methyl-2-oxopentanoic acid + L-Glutamate (R02199, EC 2.6.1.42). Catalysed by branched-chain amino acid aminotransferase: LT974_02650, LT974_13865.
* L-3-Aminoisobutanoate <=> (S)-Methylmalonate semialdehyde. L-3-Aminoisobutanoate + 2-Oxoglutarate <=> (S)-Methylmalonate semialdehyde + L-Glutamate (R04188, EC 2.6.1.22). Catalysed by 4-aminobutyrate aminotransferase / (S)-3-amino-2-methylpropionate transaminase / 5-aminovalerate transaminase: LT974_07685.

Modules complete in this genome
* Propanoyl-CoA metabolism, propanoyl-CoA => succinyl-CoA (M00741)
